Organism: Lawsonia intracellularis N343, genome GCF_000331715.1 (Thermodesulfobacteriota); 7 of 11 orthologous groups of one pathway present.

- ThiC, 4-amino-2-methyl-5-hydroxymethylpyrimidine (HMP) synthase ThiC (COG0422; EC 4.1.99.17): LAW_RS05125 (WP_011527020.1, 425 aa)
- ThiD, Hydroxymethylpyrimidine/phosphomethylpyrimidine kinase (COG0351; EC 2.7.1.49;EC 2.7.4.7): LAW_RS04260 (WP_011526865.1, 277 aa)
- ThiS, Sulfur carrier protein ThiS (COG2104): LAW_RS02755 (WP_015353743.1, 66 aa)
- ThiE, Thiamine monophosphate synthase (COG0352; EC 2.5.1.3): LAW_RS01795 (WP_011526409.1, 217 aa)
- ThiG, Thiazole synthase ThiGH, ThiG subunit (COG2022; EC 2.8.1.10): LAW_RS02760 (WP_011526588.1, 260 aa)
- ThiH, 2-iminoacetate synthase ThiH (COG1060; EC 4.1.99.19): LAW_RS02765 (WP_219335518.1, 384 aa)
- ThiL, Thiamine monophosphate kinase (COG0611; EC 2.7.4.16): LAW_RS03690 (WP_011526756.1, 340 aa)
Not found in this genome: ThiI (COG0301), ThiM (COG2145), ThiN (COG1564), ThiR (COG1992)

Pathway or system: Thiamine biosynthesis.
